EMBL GEMs Planktothrix agardhii NIVA CYA 126 8: Nucleotide Salvage Pathway
Organism: Planktothrix agardhii NIVA CYA 126 8
69 reactions and 53 genes.
The model file names no subsystems; reactions are grouped by the subsystem or pathway that their identifiers have in BiGG, VMH, KEGG or MetaCyc, so a group may be only a fragment of its pathway.

- AMP + ATP <-> 2 ADP in the cytosol. Adenylate kinase (EC 2.7.4.3), encoded by NMG88_RS02875.
- ATP -> CAMP + Diphosphate in the cytosol. Adenylate cyclase (EC 4.6.1.1), encoded by WP_026785963.1 or NMG88_RS03825 or WP_042153909.1 or WP_052369580.1 or WP_052369678.1 or WP_081846348.1 or (WP_042156665.1 and WP_081846326.1).
- CAMP + H2O -> AMP + H+ in the cytosol. 3',5'-cyclic-nucleotide phosphodiesterase (EC 3.1.4.53), encoded by WP_081846356.1 or NMG88_RS10480 or WP_081846426.1.
- Adenine + 5-Phospho-alpha-D-ribose 1-diphosphate -> AMP + Diphosphate in the cytosol. Adenine phosphoribosyltransferase (EC 2.4.2.8), encoded by NMG88_RS15015.
- 2 ATP + H+ -> P1,P4-Bis(5'-adenosyl) tetraphosphate + Diphosphate in the cytosol. Ap4A synthetase (EC 2.7.7), encoded by WP_042156896.1.
- P1,P4-Bis(5'-adenosyl) tetraphosphate + H2O -> 2 ADP + 2 H+ in the cytosol. Ap4A hydrolase (EC 3.6.1.41), encoded by NMG88_RS06915.
- ATP + H+ + H2O -> ITP + Ammonium in the cytosol. ATP amine hydrolysis (spontaneous) (EC 3.5.4.18), spontaneous (no gene).
- H2O + ITP -> H+ + IDP + Phosphate in the cytosol. Nucleoside-triphosphatase (ITP) (EC 3.6.1.5), encoded by WP_042153534.1.
- H2O + ITP -> H+ + IMP + Diphosphate in the cytosol. Nucleoside triphosphate pyrophosphorylase (itp) (EC 3.6.1.8), encoded by rdgB.
- Cytosine + H+ + H2O -> Ammonium + Uracil in the cytosol. Cytosine deaminase (EC 3.5.4.1), encoded by WP_042154885.1.
- 5-Phospho-alpha-D-ribose 1-diphosphate + Uracil -> Diphosphate + UMP in the cytosol. Uracil phosphoribosyltransferase (EC 2.4.2.9), encoded by pyrR or upp or upp.
- H2O + UMP -> Phosphate + Uridine in the cytosol. 5'-nucleotidase (UMP) (EC 3.1.3.5), encoded by WP_042156614.1 or WP_072005173.1.
- GTP + Uridine -> GDP + H+ + UMP in the cytosol. Uridine kinase (GTP:Uridine) (EC 2.7.1.48), no gene assigned.
- ATP + UMP <-> ADP + UDP in the cytosol. UMP kinase (EC 2.7.4.4), encoded by WP_042154738.1 or pyrH.
- ATP + CMP <-> ADP + CDP in the cytosol. Cytidylate kinase (CMP) (EC 2.7.4.25), encoded by WP_042154738.1 or pyrH.
- ATP + CDP <-> ADP + CTP in the cytosol. Nucleoside-diphosphate kinase (ATP:CDP) (EC 2.7.4.6), encoded by WP_026785835.1.
- CTP + H2O -> CDP + H+ + Phosphate in the cytosol. Nucleoside-triphosphatase (CTP) (EC 3.6.1.5), encoded by WP_042153534.1.
- CDP + H+ + Phosphoenolpyruvate -> CTP + Pyruvate in the cytosol. Pyruvate kinase(4) (EC 2.7.1.40), encoded by pyk.
- CTP + H2O -> CMP + H+ + Diphosphate in the cytosol. Nucleoside triphosphate pyrophosphorylase (ctp) (EC 3.6.1.8), encoded by NMG88_RS08450 or NMG88_RS10725.
- CDP + Reduced thioredoxin -> DCDP + H2O + Oxidized thioredoxin in the cytosol. Ribonucleoside-diphosphate reductase (CDP) (EC 1.17.4.1), encoded by WP_042154988.1 or (WP_042155967.1 and NMG88_RS18655).
- ATP + DCMP <-> ADP + DCDP in the cytosol. Cytidylate kinase (dCMP) (EC 2.7.4.25), encoded by pyrH.
- ATP + DCDP <-> ADP + DCTP in the cytosol. Nucleoside-diphosphate kinase (ATP:dCDP) (EC 2.7.4.6), encoded by WP_026785835.1.
- DCTP + H2O -> DCMP + H+ + Diphosphate in the cytosol. Nucleoside triphosphate pyrophosphorylase (dctp) (EC 3.6.1.65), encoded by NMG88_RS10725.
- DCMP + H2O -> Deoxycytidine + Phosphate in the cytosol. 5'-nucleotidase (dCMP) (EC 3.1.3.89), encoded by WP_042156614.1.
- ATP + DAMP <-> ADP + DADP in the cytosol. Deoxyadenylate kinase (EC 2.7.4.3), encoded by NMG88_RS02875 or WP_042152325.1.
- ATP + DADP <-> ADP + DATP in the cytosol. Nucleoside-diphosphate kinase (ATP:dADP) (EC 2.7.4.6), encoded by WP_026785835.1.
- 2 GTP -> 2 Diphosphate + Cyclic diguanosine monophosphate in the cytosol. Diguanylate cyclase, encoded by WP_042151815.1 or WP_042152775.1 or WP_042153870.1 or WP_042156109.1 or WP_042156483.1 or WP_042156826.1 or NMG88_RS00815 or NMG88_RS13745 or WP_052369576.1.
- GTP + H+ + H2O -> Ammonium + XTP in the cytosol. GTP amine hydrolysis (spontaneous), spontaneous (no gene).
- H2O + XTP -> H+ + Diphosphate + Xanthosine 5'-phosphate in the cytosol. Nucleoside triphosphate pyrophosphorylase (xtp) (EC 3.6.1.66), encoded by rdgB.
- H2O + Xanthosine 5'-phosphate -> Phosphate + Xanthosine in the cytosol. 5'-nucleotidase (XMP) (EC 3.1.3.5), encoded by WP_042156614.1.
- Phosphate + Xanthosine <-> Alpha-D-Ribose 1-phosphate + Xanthine in the cytosol. Purine-nucleoside phosphorylase (Xanthosine) (EC 2.4.2.1), no gene assigned.
- Guanosine + Phosphate <-> Guanine + Alpha-D-Ribose 1-phosphate in the cytosol. Purine-nucleoside phosphorylase (Guanosine) (EC 2.4.2.15), no gene assigned.
- Guanine + H+ + H2O -> Ammonium + Xanthine in the cytosol. Guanine deaminase (EC 3.5.4.3), encoded by WP_042151850.1.
- H2O + Nicotinamide adenine dinucleotide + Xanthine -> H+ + Nicotinamide adenine dinucleotide - reduced + Urate in the cytosol. Xanthine dehydrogenase (EC 1.17.1.4), encoded by WP_042151897.1 or (WP_042151892.1 and WP_042151895.1).
- Deoxyguanosine + Phosphate <-> 2-Deoxy-D-ribose 1-phosphate + Guanine in the cytosol. Purine-nucleoside phosphorylase (Deoxyguanosine) (EC 2.4.2.4), no gene assigned.
- GTP -> 3',5'-Cyclic GMP + Diphosphate in the cytosol. Guanylate cyclase (EC 4.6.1.2), encoded by WP_042153909.1 or WP_052369580.1.
- 3',5'-Cyclic GMP + H2O -> GMP + H+ in the cytosol. 3',5'-cyclic-nucleotide phosphodiesterase (EC 3.1.4.35), encoded by NMG88_RS10480 or WP_081846426.1.
- ATP + GMP <-> ADP + GDP in the cytosol. Guanylate kinase (GMP:ATP) (EC 2.7.4.8), encoded by WP_042155618.1.
- GMP + H2O -> Guanosine + Phosphate in the cytosol. 5'-nucleotidase (GMP) (EC 3.1.3.5), encoded by WP_042156614.1.
- H2O + Hypoxanthine + Nicotinamide adenine dinucleotide -> H+ + Nicotinamide adenine dinucleotide - reduced + Xanthine in the cytosol. Hypoxanthine dehydrogenase (EC 1.17.1.4), encoded by WP_042151897.1 or (WP_042151892.1 and WP_042151895.1).
- H2O + 5-Phosphoguanylyl(3->5)guanosine -> 2 GMP + H+ in the cytosol. Linear diguanylate phosphodiesterase, no gene assigned.
- ATP + GDP <-> ADP + GTP in the cytosol. Nucleoside-diphosphate kinase (ATP:GDP) (EC 2.7.4.6), encoded by WP_026785835.1.
- ATP + UDP <-> ADP + UTP in the cytosol. Nucleoside-diphosphate kinase (ATP:UDP) (EC 2.7.4.6), encoded by WP_026785835.1.
- H2O + UTP -> H+ + Diphosphate + UMP in the cytosol. Nucleoside triphosphate pyrophosphorylase (utp) (EC 3.6.1.8), encoded by NMG88_RS08450.
- ATP + H+ + Nicotinate D-ribonucleotide <-> Deamino-NAD+ + Diphosphate in the cytosol. Nicotinate-nucleotide adenylyltransferase (EC 2.7.7.18), encoded by NMG88_RS12610.
- CMP + H2O -> Cytidine + Phosphate in the cytosol. 5'-nucleotidase (CMP) (EC 3.1.3.91), encoded by WP_042156014.1 or WP_042156614.1 or surE.
- DAMP + H2O -> Deoxyadenosine + Phosphate in the cytosol. 5'-nucleotidase (dAMP) (EC 3.1.3.89), encoded by WP_042156614.1.
- AMP + H2O -> Adenosine + Phosphate in the cytosol. 5'-nucleotidase (AMP) (EC 3.1.3.5), encoded by WP_042156014.1 or WP_042156614.1 or surE.
- Adenosine + ATP -> ADP + AMP + H+ in the cytosol. Adenosine kinase (EC 2.7.1.74), encoded by WP_042155054.1.
- GTP + H2O -> GDP + H+ + Phosphate in the cytosol. Nucleoside-triphosphatase (GTP) (EC 3.6.5.6), encoded by WP_042153534.1.
- GTP + H2O -> GMP + H+ + Diphosphate in the cytosol. Nucleoside triphosphate pyrophosphorylase (gtp) (EC 3.6.1.8), encoded by mutT or NMG88_RS08450.
- H+ + Phosphoenolpyruvate + UDP -> Pyruvate + UTP in the cytosol. Pyruvate kinase(2) (EC 2.7.1.40), encoded by pyk.
- GDP + H+ + Phosphoenolpyruvate -> GTP + Pyruvate in the cytosol. Pyruvate kinase(3) (EC 2.7.1.40), encoded by pyk.
- ADP + Reduced thioredoxin -> DADP + H2O + Oxidized thioredoxin in the cytosol. Ribonucleoside-diphosphate reductase (ADP) (EC 1.17.4.1), encoded by WP_042154988.1 or (WP_042155967.1 and NMG88_RS18655).
- GDP + Reduced thioredoxin -> DGDP + H2O + Oxidized thioredoxin in the cytosol. Ribonucleoside-diphosphate reductase (GDP) (EC 1.17.4.1), encoded by WP_042154988.1 or (WP_042155967.1 and NMG88_RS18655).
- ATP + DGDP <-> ADP + DGTP in the cytosol. Nucleoside-diphosphate kinase (ATP:dGDP) (EC 2.7.4.6), encoded by WP_026785835.1.
- DGTP + H2O -> DGMP + H+ + Diphosphate in the cytosol. Nucleoside triphosphate pyrophosphorylase (dgtp) (EC 3.6.1.19), encoded by mutT.
- DGMP + H2O -> Deoxyguanosine + Phosphate in the cytosol. 5'-nucleotidase (dGMP) (EC 3.1.3.89), encoded by WP_042156614.1.
- Reduced thioredoxin + UDP -> DUDP + H2O + Oxidized thioredoxin in the cytosol. Ribonucleoside-diphosphate reductase (UDP) (EC 1.17.4.1), encoded by WP_042154988.1 or (WP_042155967.1 and NMG88_RS18655).
- ATP + DUDP <-> ADP + DUTP in the cytosol. Nucleoside-diphosphate kinase (ATP:dUDP) (EC 2.7.4.6), encoded by WP_026785835.1.
- DUTP + H2O -> DUMP + H+ + Diphosphate in the cytosol. DUTP diphosphatase (EC 3.6.1.23), encoded by WP_042156382.1.
- DUMP + H2O -> Deoxyuridine + Phosphate in the cytosol. 5'-nucleotidase (dUMP) (EC 3.1.3.89), encoded by WP_042156614.1 or WP_072005173.1.
- ATP + Deoxyuridine -> ADP + DUMP + H+ in the cytosol. Deoxyuridine kinase (ATP:Deoxyuridine) (EC 2.7.1.21), no gene assigned.
- DUMP + 5,10-Methylenetetrahydrofolate -> 7,8-Dihydrofolate + DTMP in the cytosol. Thymidylate synthase (EC 2.1.1.45), no gene assigned.
- ATP + DTMP <-> ADP + DTDP in the cytosol. DTMP kinase (EC 2.7.4.9), encoded by WP_042156578.1.
- ATP + DTDP <-> ADP + DTTP in the cytosol. Nucleoside-diphosphate kinase (ATP:dTDP) (EC 2.7.4.6), encoded by WP_026785835.1.
- DTMP + H2O -> Phosphate + Thymidine in the cytosol. 5'-nucleotidase (dTMP) (EC 3.1.3.89), encoded by WP_042156614.1 or WP_072005173.1.
- ATP + Thymidine -> ADP + DTMP + H+ in the cytosol. Thymidine kinase (ATP:thymidine) (EC 2.7.1.21), no gene assigned.
- ATP + DUMP <-> ADP + DUDP in the cytosol. Uridylate kinase (dUMP) (EC 2.7.4.9), encoded by WP_042156578.1 or pyrH.

Genes: NMG88_RS02875, WP_026785963.1, NMG88_RS03825, WP_042153909.1, WP_052369580.1, WP_052369678.1, WP_081846348.1, WP_042156665.1, WP_081846326.1, WP_042155054.1, NMG88_RS15015, NMG88_RS06915, WP_042156896.1, WP_042154885.1, WP_042154738.1, pyrH, WP_042152325.1, WP_042151815.1, WP_042152775.1, WP_042153870.1, WP_042156109.1, WP_042156483.1, WP_042156826.1, NMG88_RS00815, NMG88_RS13745, WP_052369576.1, WP_042156578.1, WP_042156382.1, WP_042155618.1, WP_042151850.1, WP_042151897.1, WP_042151892.1, WP_042151895.1, WP_026785835.1, NMG88_RS12610, WP_042156614.1, WP_072005173.1, WP_042156014.1, surE, WP_042153534.1, mutT, rdgB, NMG88_RS08450, NMG88_RS10725, WP_081846356.1, NMG88_RS10480, WP_081846426.1, pyk, WP_042154988.1, WP_042155967.1, NMG88_RS18655, pyrR, upp